Heme biosynthesis in Maridesulfovibrio salexigens DSM 2638

Genome GCF_000023445.1 (Thermodesulfobacteriota); 10 of 14 orthologous groups present.

- GlnS, Glutamyl-tRNA synthetase (COG0008; EC 6.1.1.17): DESAL_RS03365 (WP_015850556.1, 464 aa), DESAL_RS15280 (WP_015852886.1, 564 aa)
- HemA, Glutamyl-tRNA reductase (COG0373; EC 1.2.1.70): DESAL_RS09885 (WP_015851846.1, 439 aa)
- HemL, Glutamate-1-semialdehyde aminotransferase (COG0001; EC 5.4.3.8): DESAL_RS03780 (WP_015850638.1, 422 aa)
- HemB, Delta-aminolevulinic acid dehydratase (porphobilinogen synthase) (COG0113; EC 4.2.1.24): DESAL_RS06245 (WP_015851122.1, 327 aa)
- HemC, Porphobilinogen deaminase (COG0181; EC 2.5.1.61): DESAL_RS03220 (WP_015850527.1, 308 aa)
- HemD, Uroporphyrinogen-III synthase (COG1587; EC 4.2.1.75): DESAL_RS01280 (WP_012765844.1, 504 aa)
- HemN, Coproporphyrinogen III oxidase, SAM-dependent (COG0635; EC 1.3.98.3): DESAL_RS00855 (WP_012765760.1, 398 aa)
- FldA, Protoporphyrinogen IX dehydrogenase (menaquionone) (COG0716; EC 1.3.5.3): DESAL_RS04020 (WP_015850690.1, 146 aa), DESAL_RS04425 (WP_015850766.1, 266 aa)
- HemY, Protoporphyrinogen IX oxidase (COG1232; EC 1.3.3.4): DESAL_RS17720 (WP_015853338.1, 450 aa)
- CysG2, Siroheme synthase (precorrin-2 oxidase/ferrochelatase domain) (COG1648; EC 1.3.1.76): DESAL_RS09875 (WP_015851844.1, 225 aa)
Not found in this genome: HemE (COG0407), HemF (COG0408), HemJ (COG1981), HemH (COG0276)
